Coenzyme A biosynthesis in Shigella sonnei Ss046

Class: Cofactor biosynthesis. Proteins placed by automatic annotation (unreviewed entries).

Sub-pathway: CoA from (R)-pantothenate
Step 3 of 5: phosphopantothenoylcysteine decarboxylase (EC 4.1.1.36); phosphopantothenate--cysteine ligase (CTP) (EC 6.3.2.5). Genes: dfp (SSON_3767, Q3YW01)
  N-[(R)-4-phosphopantothenoyl]-L-cysteine + H(+) = (R)-4'-phosphopantetheine + CO2 [RHEA:16793]
  (R)-4'-phosphopantothenate + L-cysteine + CTP = N-[(R)-4-phosphopantothenoyl]-L-cysteine + CMP + diphosphate + H(+) [RHEA:19397]
